RASSF8: predicted functional interactions
Reactome functional interaction network. Organism: Homo sapiens.

RASSF8 has a predicted functional interaction (classifier score) with TP53BP2 (0.92).